(R,R)-butane-2,3-diol biosynthesis in Corynebacterium diphtheriae NCTC 13129

Class: Polyol metabolism. Proteins placed by automatic annotation (unreviewed entries).

Sub-pathway: (R,R)-butane-2,3-diol from pyruvate
Step 2 of 3: acetolactate decarboxylase (EC 4.1.1.5). Genes: DIP0990 (Q6NHZ0)
  (2S)-2-acetolactate + H(+) = (R)-acetoin + CO2 [RHEA:21580]
